Taurine and hypotaurine metabolism - Marinobacterium iners
KEGG pathway mgeo00430
Organism: Marinobacterium iners (Prokaryotes > Bacteria > other Gammaproteobacteria > Marinobacterium)
Genes are placed on KEGG's reference pathway by orthology. The organism may not use every step.
Class: Metabolism > Metabolism of other amino acids

[Phosphate acetyltransferase-acetate kinase pathway, acetyl-CoA => acetate (module M00579, complete in this genome)]
1) Acetyl-CoA <=> Acetyl phosphate. Acetyl-CoA + Orthophosphate <=> CoA + Acetyl phosphate (R00230, EC 2.3.1.8). Catalysed by phosphate acetyltransferase: CFI10_05255.
2) Acetyl phosphate <=> Acetate. ATP + Acetate <=> ADP + Acetyl phosphate (R00315, EC 2.7.2.1). Catalysed by acetate kinase: CFI10_05250.

[Further reactions]
- L-Glutamate => 2-Oxoglutarate. L-Glutamate + NAD+ + H2O <=> 2-Oxoglutarate + Ammonia + NADH + H+ (R00243, EC 1.4.1.2). Catalysed by glutamate dehydrogenase: CFI10_11885.
- Taurine => 5-L-Glutamyl-taurine. (5-L-Glutamyl)-peptide + Taurine <=> Peptide + 5-L-Glutamyl-taurine (R01687, EC 2.3.2.2). Catalysed by gamma-glutamyltranspeptidase / glutathione hydrolase: ggt (CFI10_00750).
- L-Alanine <=> Pyruvate. L-Alanine + NAD+ + H2O <=> Pyruvate + Ammonia + NADH + H+ (R00396, EC 1.4.1.1). Catalysed by alanine dehydrogenase: ald (CFI10_18245).

[Modules complete in this genome]
- Phosphate acetyltransferase-acetate kinase pathway, acetyl-CoA => acetate (M00579)
